Polypeptide chain elongation in Phytoactinopolyspora mesophila

Class: Protein biosynthesis. Proteins placed by automatic annotation (unreviewed entries).

Other members. Genes: efp (F7O44_04820, A0A7K3M0G7)
